Pathway: Carbapenem biosynthesis - Caminibacter mediatlanticus
KEGG pathway cmed00332
Organism: Caminibacter mediatlanticus (Prokaryotes > Bacteria > Campylobacterota > Caminibacter)
Genes are placed on KEGG's reference pathway by orthology. The organism may not use every step.
Class: Metabolism > Biosynthesis of other secondary metabolites

Carbapenems are broad-spectrum beta-lactam antibiotics, which are often considered as the antibiotics of last resort. A naturally occurring carbapenem, thienamycin, was first discovered in Streptomyces cattleya. This diagram shows how a simple carbapenem, carbapenem-3-carboxylate, is synthesized from malonyl-CoA and pyrroline-5-carboxylate. For structurally complex carbapenems, such as thienamycin, olivanic acid, epi-thienamycin and carbapenems of the OA-6129 group, uncertainty remains about the mechanism and timing for the inversion of the C-5 carbapenam bridgehead, the desaturation of the C-2/C-3 bond and the attachment of the C-2 and C-6 side chains.

Reactions
- L-Glutamate => L-Glutamyl 5-phosphate. ATP + L-Glutamate <=> ADP + L-Glutamyl 5-phosphate (R00239, EC 2.7.2.11). Catalysed by glutamate 5-kinase: proB (FE773_02440).
- L-Glutamyl 5-phosphate => L-Glutamate 5-semialdehyde. L-Glutamate 5-semialdehyde + Orthophosphate + NADP+ <=> L-Glutamyl 5-phosphate + NADPH + H+ (R03313, EC 1.2.1.41). Catalysed by glutamate-5-semialdehyde dehydrogenase: FE773_06880.

Compounds on the reference map, across all species
CoA; L-Glutamate; Malonyl-CoA; L-Cysteine; L-Proline; Pantetheine; Pantetheine 4'-phosphate; L-Glutamate 5-semialdehyde; L-Glutamyl 5-phosphate; (S)-1-Pyrroline-5-carboxylate; Thienamycin; (5R)-Carbapen-2-em-3-carboxylate; Epithienamycin E; (2S,5S)-trans-Carboxymethylproline; (3S,5S)-Carbapenam-3-carboxylic acid; 8-Dehydroxythienamycin; Northienamycin; OA-6129 B1; OA-6129 B2; N-Acetylthienamycin; Epithienamycin F; OA-6129 A; OA-6129 C; MM 4550; Deacetylepithienamycin F; C20817; C20818; C20819; 2,3-Dihydrothienamycin; C20821; C20822; C20823

Related pathways
- Arginine and proline metabolism
